Organism: Micromonas pusilla CCMP1545
Source: MpusillaCyc enzyme list, placed on PMN pathways by enzyme name (computationally predicted pathway/genome database)

Reactions in order:
1. H+ + pyruvate + D-glyceraldehyde 3-phosphate => 1-deoxy-D-xylulose 5-phosphate + CO2 (EC 2.2.1.7)
   enzyme: 1-deoxy-D-xylulose-5-phosphate synthase, encoded by FGENESH3_KG.2_333_ISOTIG00691
2. 1-deoxy-D-xylulose 5-phosphate + NADPH + H+ => 2-C-methyl-D-erythritol 4-phosphate + NADP+ (EC 1.1.1.267)
   enzyme: 1-deoxy-D-xylulose 5-phosphate reductoisomerase, encoded by GM1.4329_G
3. H+ + 2-C-methyl-D-erythritol 4-phosphate + CTP => 4-(cytidine 5'-diphospho)-2-C-methyl-D-erythritol + diphosphate (EC 2.7.7.60)
   enzyme: 2-C-methyl-D-erythritol 4-phosphate cytidylyltransferase, encoded by E_GW1.1.267.1
4. 4-(cytidine 5'-diphospho)-2-C-methyl-D-erythritol + ATP => H+ + 2-phospho-4-(cytidine 5'-diphospho)-2-C-methyl-D-erythritol + ADP (EC 2.7.1.148)
   enzyme: 4-(cytidine 5'-diphospho)-2-C-methyl-D-erythritol kinase, encoded by MICPUC2.EUGENE.0000140339
5. 2-phospho-4-(cytidine 5'-diphospho)-2-C-methyl-D-erythritol => 2-C-methyl-D-erythritol-2,4-cyclodiphosphate + CMP (EC 4.6.1.12)
   enzyme: 2-C-methyl-D-erythritol 2,4-cyclodiphosphate synthase, encoded by MICPUC2.GENEWISE1.C_100098
6. 2-C-methyl-D-erythritol-2,4-cyclodiphosphate + 2 reduced ferredoxin [iron-sulfur] cluster + H+ => (E)-4-hydroxy-3-methylbut-2-en-1-yl diphosphate + 2 oxidized ferredoxin [iron-sulfur] cluster + H2O (EC 1.17.7.1)
   enzyme: 4-hydroxy-3-methylbut-2-en-1-yl diphosphate synthase, encoded by MICPUC2.PM.C_30014
7. (E)-4-hydroxy-3-methylbut-2-en-1-yl diphosphate + 2 reduced ferredoxin [iron-sulfur] cluster + 2 H+ => 3-methylbut-3-en-1-yl diphosphate + 2 oxidized ferredoxin [iron-sulfur] cluster + H2O (EC 1.17.7.4)
   enzyme: isopentenyl-diphosphate:NAD(P)+ oxidoreductase, encoded by MICPUC2.GENEWISE1.C_50231
8. 3-methylbut-3-en-1-yl diphosphate <=> prenyl diphosphate (EC 5.3.3.2)
   enzyme: isopentenyl-diphosphate Delta-isomerase, encoded by GM1.163_G, MICPUC2.E_GW1.15.413.1
9. (E)-4-hydroxy-3-methylbut-2-en-1-yl diphosphate + 2 reduced ferredoxin [iron-sulfur] cluster + 2 H+ => prenyl diphosphate + 2 oxidized ferredoxin [iron-sulfur] cluster + H2O (EC 1.17.7.4)
   enzyme: dimethylallyl-diphosphate:NAD(P)+ oxidoreductase, encoded by MICPUC2.GENEWISE1.C_50231
   follows step 6

Genes (9): FGENESH3_KG.2_333_ISOTIG00691, GM1.4329_G, E_GW1.1.267.1, MICPUC2.EUGENE.0000140339, MICPUC2.GENEWISE1.C_100098, MICPUC2.PM.C_30014, MICPUC2.GENEWISE1.C_50231, GM1.163_G, MICPUC2.E_GW1.15.413.1

Pathway name: methylerythritol phosphate pathway II

Identifier: PWY-7560
Synonyms: nonmevalonate isopentenyl diphosphate biosynthesis; methylerythritol phosphate degradation; MEP degradation; deoxyxylulose phosphate pathway; DOXP pathway; Rohmer pathway; isopentenyl diphosphate biosynthesis -- mevalonate-independent; nonmevalonate isoprenoid pathway; MEP pathway
Pathway class: Methylerythritol Phosphate Pathways
Linked pathways: pyruvate -> Glycolysis; D-glyceraldehyde 3-phosphate -> Glycolysis; 3-methylbut-3-en-1-yl diphosphate -> geranyl diphosphate biosynthesis -> Polyprenyl Biosynthesis
Evidence in the reference record: computational

Summary (from the reference record of this pathway):
General Background The biosynthesis of isopentenyl diphosphate (IPP) can occur via two distinct routes: the mevalonate pathway I (MVA pathway) and the methylerythritol phosphate pathway I (MEP pathway, this pathway) [PMID 11078528]. In the former, IPP is synthesized from the condensation of three acetyl-CoA molecules; in the MEP pathway IPP is synthesized via the condensation of pyruvate and D-glyceraldehyde 3-phosphate. For many years, the MVA pathway was considered to be the sole source of IPP in all living organisms. However, several inconsistencies led to the discovery of the MEP pathway in bacteria and plants. In plants the MVA pathway is located in the cytosol whilst the MEP pathway is found in plastids. The MEP pathway is present in most eubacteria, unicellular green algae, the chloroplasts of phototrophic organisms and some unicellular eukaryotes related to photosynthetic phyla, such as the Plasmodium parasites [PMID 15473867]. About This Pathway Isopentenyl diphosphate (IPP) and its isomer dimethylallyl diphosphate (DMAPP) are the fundamental units in isoprenoid biosynthesis. Both are produced from D-glyceraldehyde 3-phosphate and pyruvate via this pathway. D-glyceraldehyde-3-phosphate and pyruvate are initially combined to yield 1-deoxy-D-xylulose 5-phosphate (DOXP). DOXP is then rearranged and reduced to generate the pathway's namesake compound, 2-C-methyl-D-erythritol 4-phosphate (MEP). Interestingly, two rather different enzymes, that share no sequence homology, are able to catalyze this reaction - the DXR enzymes, and the DRL (DXR-like) enzymes [PMID 20660776]. In the third reaction MEP is converted into 4-(cytidine 5'-diphospho)-2-C-methyl-D-erythritol, which is subsequently phosphorylated at the 2 position hydroxy group, yielding 2-phospho-4-(cytidine 5'-diphospho)-2-C-methyl-D-erythritol. This product is then converted into 2-C-methyl-D-erythritol-2,4-cyclodiphosphate. Subsequently, it is reduced to generate 1-hydroxy-2-methyl-2-(E)-butenyl 4-diphosphate [PMID 12198182]. This diphosphate compound is converted by a single enzyme into a 5-6:1 ratio of IPP and DMAPP in the final step. In Escherichia coli this ratio is subsequently adjusted to 3:7 by isopentenyl diphosphate isomerase. IPP and DMAPP serve as the basic building blocks of polyisoprenoid biosynthesis. The difference between this pathway variant and the bacterial variant described in methylerythritol phosphate pathway I is the conversion of 1-hydroxy-2-methyl-2-(E)-butenyl 4-diphosphate to 2-C-methyl-D-erythritol-2,4-cyclodiphosphate. In this variant, that enzyme utilizes ferredoxin as the electron donor (EC 1.17.7.1, (E)-4-hydroxy-3-methylbut-2-enyl-diphosphate synthase (ferredoxin)), while in the other variant the enzyme utilizes flavodoxin (EC-1.17.7.b). This pathway, which is not present in humans, is involved in production of phosphate-containing antigens recognized by γ-δ T lymphocytes [PMID 11675382].
